Organism: Phyllobacterium sophorae. Proteins placed by automatic annotation (unreviewed entries).

Sub-pathway: L-homocysteine from O-succinyl-L-homoserine
Step 1 of 1. Genes: metZ (CU103_13745, A0A2P7BCM5)
  O-succinyl-L-homoserine + hydrogen sulfide = L-homocysteine + succinate [RHEA:27826]

Sub-pathway: L-homoserine from L-aspartate
Step 1 of 3: aspartate kinase (EC 2.7.2.4). Genes: CU103_25775 (A0A2P7AXY1)
  L-aspartate + ATP = 4-phospho-L-aspartate + ADP [RHEA:23776]
Step 2 of 3: aspartate-semialdehyde dehydrogenase (EC 1.2.1.11). Genes: asd (CU103_01575, A0A2P7BKV2)
  L-aspartate 4-semialdehyde + phosphate + NADP(+) = 4-phospho-L-aspartate + NADPH + H(+) [RHEA:24284]

Sub-pathway: L-methionine from L-homocysteine (MetH route)
Step 1 of 1: methionine synthase (EC 2.1.1.13). Genes: CU103_18115 (A0A2P7B8P0)
  (6S)-5-methyl-5,6,7,8-tetrahydrofolate + L-homocysteine = (6S)-5,6,7,8-tetrahydrofolate + L-methionine [RHEA:11172]

Sub-pathway: O-acetyl-L-homoserine from L-homoserine
Step 1 of 1: homoserine O-acetyltransferase (EC 2.3.1.31). Genes: metXA (CU103_26030, A0A2P7AY27)
  L-homoserine + acetyl-CoA = O-acetyl-L-homoserine + CoA [RHEA:13701]

Not placed at a step:
Other members. Genes: CU103_06860 (A0A2P7BIL7)

Pathway: L-methionine biosynthesis via de novo pathway (amino-acid biosynthesis) in Phyllobacterium sophorae.
